Organism: Solanum tuberosum
Source: PlantRegMap
Method: promoter motif matches that lie in conserved elements or pass the FunTFBS conservation filter

Targets with a functional binding site (FunTFBS) (47):
PGSC0003DMG400044350, PGSC0003DMG400003334, PGSC0003DMG400004005, PGSC0003DMG400040338, PGSC0003DMG400015204, PGSC0003DMG400021932, PGSC0003DMG400025778, PGSC0003DMG400021443, PGSC0003DMG400031335, PGSC0003DMG400026163, PGSC0003DMG400030672, PGSC0003DMG400016709, PGSC0003DMG400030309, PGSC0003DMG400015498, PGSC0003DMG400010173, PGSC0003DMG400014229, PGSC0003DMG400000576, PGSC0003DMG400023803, PGSC0003DMG404027324, PGSC0003DMG400022271, PGSC0003DMG400019719, PGSC0003DMG400011216, PGSC0003DMG400006329, PGSC0003DMG400024794, PGSC0003DMG400026482,
PGSC0003DMG400021931, PGSC0003DMG400012506, PGSC0003DMG400001549, PGSC0003DMG400039531, PGSC0003DMG400031074, PGSC0003DMG400002982, PGSC0003DMG400022291, PGSC0003DMG400043219, PGSC0003DMG400029072, PGSC0003DMG400022347, PGSC0003DMG400013346, PGSC0003DMG400004176, PGSC0003DMG400022152, PGSC0003DMG400007895, PGSC0003DMG400014663, PGSC0003DMG400023424, PGSC0003DMG400006918, PGSC0003DMG400019232, PGSC0003DMG401012010, PGSC0003DMG400016891, PGSC0003DMG400021628, PGSC0003DMG400000512

Targets with a motif in a conserved element (176):
PGSC0003DMG400000128, PGSC0003DMG400000341, PGSC0003DMG400000708, PGSC0003DMG400000905, PGSC0003DMG400000991, PGSC0003DMG400001123, PGSC0003DMG400001348, PGSC0003DMG400001464, PGSC0003DMG400001751, PGSC0003DMG400001977, PGSC0003DMG400002001, PGSC0003DMG400002190, PGSC0003DMG400002234, PGSC0003DMG400002318, PGSC0003DMG400002552, PGSC0003DMG400002716, PGSC0003DMG400002837, PGSC0003DMG400002867, PGSC0003DMG400002984, PGSC0003DMG400002991, PGSC0003DMG400003143, PGSC0003DMG400003619, PGSC0003DMG400003682, PGSC0003DMG400003947, PGSC0003DMG400003985,
PGSC0003DMG400004265, PGSC0003DMG400004662, PGSC0003DMG400005160, PGSC0003DMG400005213, PGSC0003DMG400005479, PGSC0003DMG400005489, PGSC0003DMG400005718, PGSC0003DMG400005986, PGSC0003DMG400005987, PGSC0003DMG400006623, PGSC0003DMG400006919, PGSC0003DMG400007023, PGSC0003DMG400007320, PGSC0003DMG400007438, PGSC0003DMG400007711, PGSC0003DMG400007963, PGSC0003DMG400007975, PGSC0003DMG400008083, PGSC0003DMG400008348, PGSC0003DMG400008411, PGSC0003DMG400008853, PGSC0003DMG400008941, PGSC0003DMG400009028, PGSC0003DMG400009501, PGSC0003DMG400009618,
PGSC0003DMG400010025, PGSC0003DMG400010135, PGSC0003DMG400010176, PGSC0003DMG400010300, PGSC0003DMG400011047, PGSC0003DMG400011259, PGSC0003DMG400011332, PGSC0003DMG400012109, PGSC0003DMG400012486, PGSC0003DMG400012601, PGSC0003DMG400012769, PGSC0003DMG400012829, PGSC0003DMG400013055, PGSC0003DMG400013078, PGSC0003DMG400013187, PGSC0003DMG400013206, PGSC0003DMG400013379, PGSC0003DMG400013436, PGSC0003DMG400013553, PGSC0003DMG400013896, PGSC0003DMG400014387, PGSC0003DMG400015200, PGSC0003DMG400015429, PGSC0003DMG400015516, PGSC0003DMG400015535,
PGSC0003DMG400015544, PGSC0003DMG400016465, PGSC0003DMG400016477, PGSC0003DMG400016713, PGSC0003DMG400016715, PGSC0003DMG400016769, PGSC0003DMG400016843, PGSC0003DMG400016928, PGSC0003DMG400018096, PGSC0003DMG400018300, PGSC0003DMG400018331, PGSC0003DMG400018482, PGSC0003DMG400018564, PGSC0003DMG400018971, PGSC0003DMG400019123, PGSC0003DMG400019263, PGSC0003DMG400019502, PGSC0003DMG400019637, PGSC0003DMG400019816, PGSC0003DMG400019855, PGSC0003DMG400020068, PGSC0003DMG400020788, PGSC0003DMG400020817, PGSC0003DMG400020827, PGSC0003DMG400021625,
PGSC0003DMG400021956, PGSC0003DMG400022213, PGSC0003DMG400022513, PGSC0003DMG400022531, PGSC0003DMG400022549, PGSC0003DMG400022845, PGSC0003DMG400022894, PGSC0003DMG400023033, PGSC0003DMG400023058, PGSC0003DMG400024145, PGSC0003DMG400024579, PGSC0003DMG400024600, PGSC0003DMG400024665, PGSC0003DMG400024775, PGSC0003DMG400024875, PGSC0003DMG400024939, PGSC0003DMG400025178, PGSC0003DMG400025476, PGSC0003DMG400025928, PGSC0003DMG400025970, PGSC0003DMG400026170, PGSC0003DMG400026565, PGSC0003DMG400026666, PGSC0003DMG400027521, PGSC0003DMG400027585,
PGSC0003DMG400027666, PGSC0003DMG400027690, PGSC0003DMG400027946, PGSC0003DMG400028205, PGSC0003DMG400028514, PGSC0003DMG400028560, PGSC0003DMG400028896, PGSC0003DMG400028912, PGSC0003DMG400029411, PGSC0003DMG400029425, PGSC0003DMG400029464, PGSC0003DMG400029565, PGSC0003DMG400030859, PGSC0003DMG400030954, PGSC0003DMG400031133, PGSC0003DMG400031373, PGSC0003DMG400031808, PGSC0003DMG400031832, PGSC0003DMG400032113, PGSC0003DMG400032120, PGSC0003DMG400033608, PGSC0003DMG400034739, PGSC0003DMG400036067, PGSC0003DMG400036512, PGSC0003DMG400036797,
PGSC0003DMG400037251, PGSC0003DMG400037362, PGSC0003DMG400038479, PGSC0003DMG400040262, PGSC0003DMG400040378, PGSC0003DMG400040483, PGSC0003DMG400040498, PGSC0003DMG400041136, PGSC0003DMG400041883, PGSC0003DMG400043095, PGSC0003DMG400046976, PGSC0003DMG401007298, PGSC0003DMG401008471, PGSC0003DMG401013254, PGSC0003DMG401016322, PGSC0003DMG401019374, PGSC0003DMG401020106, PGSC0003DMG401026149, PGSC0003DMG401027166, PGSC0003DMG401029595, PGSC0003DMG402001384, PGSC0003DMG402002640, PGSC0003DMG402009429, PGSC0003DMG402016449, PGSC0003DMG402031196,
PGSC0003DMG403006826

Regulon: PGSC0003DMG400009475 targets
